Organism: Oryza alta
Source: MapMan bin assignment (PLAZA 5.0)

Genes assigned to this bin (19):
GWHGAZTO089193 GWHGAZTO082023 GWHGAZTO075065 GWHGAZTO041587 GWHGAZTO082644 GWHGAZTO073425 GWHGAZTO000143 GWHGAZTO097978 GWHGAZTO062306 GWHGAZTO061786 GWHGAZTO057582 GWHGAZTO096548 GWHGAZTO066113 GWHGAZTO094483 GWHGAZTO052945 GWHGAZTO083478 GWHGAZTO047842 GWHGAZTO093042 GWHGAZTO083105

MapMan bin: Vesicle trafficking > Golgi-ER retrograde trafficking > protein cargo receptor activities > membrane protein cargo receptor (RER1)
Identifier: 22.2.2.5
Parent bin: Vesicle trafficking > Golgi-ER retrograde trafficking > protein cargo receptor activities
